Ubiquitin mediated proteolysis - Micromonas pusilla
KEGG pathway mpp04120
Organism: Micromonas pusilla (Eukaryotes > Plants > Green algae > Mamiellophyceae)
Projected from a reference pathway through KEGG orthologs, so not all of it need apply to this organism.
Class: Genetic Information Processing > Folding, sorting and degradation

[Genes]
* MICPUCDRAFT_28921: ubiquitin [K08770]
* MICPUCDRAFT_17541: uncharacterized protein [K02927]
* MICPUCDRAFT_51948: uncharacterized protein [K02977]
* MICPUCDRAFT_30909: uncharacterized protein [K03178; EC 6.2.1.45]
* MICPUCDRAFT_48526: uncharacterized protein [K03178; EC 6.2.1.45]
* MICPUCDRAFT_58541: uncharacterized protein [K10684; EC 6.2.1.45]
* MICPUCDRAFT_36729: SUMO1 activating enzyme subunit 2 [K10685; EC 6.2.1.45]
* MICPUCDRAFT_3065: uncharacterized protein [K10686; EC 6.2.1.64]
* MICPUCDRAFT_27434: histone ubiquitination protein [K10573; EC 2.3.2.23]
* UBC (MICPUCDRAFT_33249): ubiquitin carrier protein [K10573; EC 2.3.2.23]
* MICPUCDRAFT_45195: uncharacterized protein [K06688; EC 2.3.2.23]
* MICPUCDRAFT_36703: uncharacterized protein [K06689; EC 2.3.2.23]
* MICPUCDRAFT_44427: uncharacterized protein [K20217; EC 2.3.2.23]
* MICPUCDRAFT_34736: uncharacterized protein [K10575; EC 2.3.2.23]
* MICPUCDRAFT_14889: uncharacterized protein [K10577]
* MICPUCDRAFT_49619: uncharacterized protein [K10577]
* MICPUCDRAFT_21083: uncharacterized protein [K10578; EC 2.3.2.23]
* MICPUCDRAFT_30002: uncharacterized protein [K04554; EC 2.3.2.23]
* MICPUCDRAFT_6876: uncharacterized protein [K04554; EC 2.3.2.23]
* MICPUCDRAFT_14767: uncharacterized protein [K04649; EC 2.3.2.23]
* MICPUCDRAFT_59129: uncharacterized protein [K10579; EC 2.3.2.34]
* MICPUCDRAFT_46797: uncharacterized protein [K10580; EC 2.3.2.23]
* MICPUCDRAFT_48363: uncharacterized protein [K10581; EC 2.3.2.24]
* MICPUCDRAFT_70237: ubiquitin carrier protein [K10583; EC 2.3.2.23]
* UPL (MICPUCDRAFT_70217): ubiquitin-protein ligase [K10588; EC 2.3.2.26]
* MICPUCDRAFT_30839: uncharacterized protein [K10590; EC 2.3.2.26]
* MICPUCDRAFT_48481: E3 ubiquitin-protein ligase [K10615; EC 2.3.2.26]
* MICPUCDRAFT_30275: uncharacterized protein [K10597; EC 2.3.2.27]
* MICPUCDRAFT_22146: uncharacterized protein [K09561; EC 2.3.2.27]
* MICPUCDRAFT_55031: uncharacterized protein [K10598; EC 5.2.1.8]
* MICPUCDRAFT_49484: uncharacterized protein [K10599; EC 2.3.2.27]
* MICPUCDRAFT_30693: uncharacterized protein [K10143; EC 2.3.2.27]
* MICPUCDRAFT_2759: uncharacterized protein [K10601; EC 2.3.2.27]
* MICPUCDRAFT_25062: uncharacterized protein [K03868; EC 2.3.2.32]
* MICPUCDRAFT_45869: uncharacterized protein [K03347]
* MICPUCDRAFT_36525: uncharacterized protein [K03094]
* MICPUCDRAFT_56233: WD40 repeat protein [K10260]
* MICPUCDRAFT_12938: uncharacterized protein [K03872]
* MICPUCDRAFT_46389: uncharacterized protein [K03869]
* MICPUCDRAFT_49280: uncharacterized protein [K10609]
* MICPUCDRAFT_50560: uncharacterized protein [K10610]
* MICPUCDRAFT_20256: uncharacterized protein [K10570]
* MICPUCDRAFT_9662: uncharacterized protein [K03358]
* MICPUCDRAFT_35295: uncharacterized protein [K03349]
* MICPUCDRAFT_40257: uncharacterized protein [K03363]
* MICPUCDRAFT_45511: uncharacterized protein [K03364]
* MICPUCDRAFT_33905: uncharacterized protein [K03348]
* MICPUCDRAFT_18029: uncharacterized protein [K03350]
* MICPUCDRAFT_56629: uncharacterized protein [K03351]
* MICPUCDRAFT_51550: uncharacterized protein [K03352]
* MICPUCDRAFT_55310: uncharacterized protein [K03353]
* MICPUCDRAFT_15779: uncharacterized protein [K03355]
* MICPUCDRAFT_38111: uncharacterized protein [K03357]
* MICPUCDRAFT_59963: uncharacterized protein [K12456]
